Mismatch repair - Lysinibacillus capsici
KEGG pathway lcap03430
Organism: Lysinibacillus capsici (Prokaryotes > Bacteria > Bacilli > Lysinibacillus)
The steps and any description are KEGG's general ones. This genome's genes are matched to them by orthology.
Class: Genetic Information Processing > Replication and repair

DNA mismatch repair (MMR) is a highly conserved biological pathway that plays a key role in maintaining genomic stability. MMR corrects DNA mismatches generated during DNA replication, thereby preventing mutations from becoming permanent in dividing cells. MMR also suppresses homologous recombination and was recently shown to play a role in DNA damage signaling. Defects in MMR are associated with genome-wide instability, predisposition to certain types of cancer including HNPCC, resistance to certain chemotherapeutic agents, and abnormalities in meiosis and sterility in mammalian systems. The Escherichia coli MMR pathway has been extensively studied and is well characterized. In E. coli, the mismatch-activated MutS-MutL-ATP complex licenses MutH to incise the nearest unmethylated GATC sequence. UvrD and an exonuclease generate a gap. This gap is filled by pol III and DNA ligase. The GATC sites are then methylated by Dam. Several human MMR proteins have been identified based on their homology to E. coli MMR proteins. These include human homologs of MutS and MutL. Although E. coli MutS and MutL proteins are homodimers, human MutS and MutL homologs are heterodimers. The role of hemimethylated dGATC sites as a signal for strand discrimination is not conserved from E. coli to human. Human MMR is presumed to be nick-directed in vivo, and is thought to discriminate daughter and template strands using a strand-specific nick.

Genes:
- mutS (ICJ70_18645): DNA mismatch repair protein MutS [K03555]
- ICJ70_07325: endonuclease MutS2 [K07456]
- ICJ70_16105: endonuclease MutS2 [K07456]
- mutL (ICJ70_18640): DNA mismatch repair endonuclease MutL [K03572]
- ICJ70_00890: AAA family ATPase [K03657; EC 5.6.2.4]
- pcrA (ICJ70_03860): DNA helicase PcrA [K03657; EC 5.6.2.4]
- ICJ70_12095: ATP-dependent helicase [K03657; EC 5.6.2.4]
- ICJ70_22410: ATP-binding domain-containing protein [K03657; EC 5.6.2.4]
- ICJ70_09535: exodeoxyribonuclease VII large subunit [K03601; EC 3.1.11.6]
- xseB (ICJ70_09540): exodeoxyribonuclease VII small subunit [K03602; EC 3.1.11.6]
- recJ (ICJ70_08140): single-stranded-DNA-specific exonuclease RecJ [K07462; EC 3.1.-.-]
- ssb (ICJ70_00370): single-stranded DNA-binding protein [K03111]
- ssb (ICJ70_21335): single-stranded DNA-binding protein [K03111]
- dnaE (ICJ70_07015): DNA polymerase III subunit alpha [K02337; EC 2.7.7.7]
- ICJ70_19050: PolC-type DNA polymerase III [K03763; EC 2.7.7.7]
- dnaN (ICJ70_00270): DNA polymerase III subunit beta [K02338; EC 2.7.7.7]
- dnaX (ICJ70_00060): DNA polymerase III subunit gamma/tau [K02343; EC 2.7.7.7]
- holA (ICJ70_08475): DNA polymerase III subunit delta [K02340; EC 2.7.7.7]
- holB (ICJ70_24225): DNA polymerase III subunit delta' [K02341; EC 2.7.7.7]
- ligA (ICJ70_03865): NAD-dependent DNA ligase LigA [K01972; EC 6.5.1.2]
